# Ether lipid metabolism - Desulfosarcina ovata subsp. sediminis
KEGG pathway dov00565
Organism: Desulfosarcina ovata subsp. sediminis (Prokaryotes > Bacteria > Thermodesulfobacteriota > Desulfosarcina)
Genes are placed on KEGG's reference pathway by orthology. The organism may not use every step.
Class: Metabolism > Lipid metabolism

Reactions
* O-1-Alk-1-enyl-2-acyl-sn-glycero-3-phosphoethanolamine => 1-(1-Alkenyl)-sn-glycero-3-phosphoethanolamine. O-1-Alk-1-enyl-2-acyl-sn-glycero-3-phosphoethanolamine + H2O <=> 1-(1-Alkenyl)-sn-glycero-3-phosphoethanolamine + Carboxylate (R07379, EC 3.1.1.4). Catalysed by phospholipase A1/A2: DSCO28_14900, DSCO28_32560, DSCO28_49310.
* 1-Radyl-2-acyl-sn-glycero-3-phosphocholine => 1-Organyl-2-lyso-sn-glycero-3-phosphocholine. 1-Radyl-2-acyl-sn-glycero-3-phosphocholine + H2O <=> 1-Organyl-2-lyso-sn-glycero-3-phosphocholine + Carboxylate (R07387, EC 3.1.1.4). Catalysed by phospholipase A1/A2: DSCO28_14900, DSCO28_32560, DSCO28_49310.
